One subsystem of EMBL GEMs Skermanella aerolata KACC 11604 5416T 32, a genome-scale metabolic model of Skermanella aerolata KACC 11604 5416T 32: 11 reactions and 7 genes.
The model file names no subsystems; reactions are grouped by the subsystem or pathway that their identifiers have in BiGG, VMH, KEGG or MetaCyc, so a group may be only a fragment of its pathway.

1. Murein D,D-carboxypeptidase (murein5p3p) (periplasm), EC 3.4.16.4
   H2O + Two linked disacharide pentapeptide and tripeptide murein units (uncrosslinked, middle of chain) => D-Alanine + Two linked disacharide tetrapeptide and tripeptide murein units (uncrosslinked, middle of chain)  (periplasm)
   Genes: WP_044432082.1 or WP_052831139.1

2. Murein polymerizing transglycosylase
   2 Undecaprenyl-diphospho-N-acetylmuramoyl-(N-acetylglucosamine)-L-ala-D-glu-meso-2,6-diaminopimeloyl-D-ala-D-ala [cytosol] => 2 H+ [cytosol] + 2 Undecaprenyl diphosphate [cytosol] + Two linked disacharide pentapeptide murein units (uncrosslinked, middle of chain) [periplasm]
   Genes: WP_044425819.1 or WP_044429610.1 or WP_084720675.1 or WP_084720861.1

3. Murein crosslinking transpeptidase 1A:(A2pm->D-ala) (periplasm)
   Two linked disacharide pentapeptide murein units (uncrosslinked, middle of chain) => D-Alanine + Two disacharide linked murein units, pentapeptide crosslinked tetrapeptide (A2pm->D-ala) (middle of chain)  (periplasm)
   Genes: WP_044427366.1

4. Murein D,D-carboxypeptidase (murein5px4p) (periplasm), EC 3.4.16.4
   H2O + Two disacharide linked murein units, pentapeptide crosslinked tetrapeptide (A2pm->D-ala) (middle of chain) => D-Alanine + Two disacharide linked murein units, tetrapeptide corsslinked tetrapeptide (A2pm->D-ala) (middle of chain)  (periplasm)
   Genes: WP_044432082.1 or WP_052831139.1

5. Murein crosslinking transpeptidase 1B:(A2pm->A2pm) (periplasm)
   Two linked disacharide pentapeptide murein units (uncrosslinked, middle of chain) => D-Alanyl-D-alanine + Two disacharide linked murein units, pentapeptide corsslinked tripeptide (A2pm->A2pm) (middle of chain)  (periplasm)
   Genes: WP_044427366.1

6. Murein L,D-carboxypeptidase (murein5px3p) (periplasm), EC 3.4.17.13
   H2O + Two disacharide linked murein units, pentapeptide corsslinked tripeptide (A2pm->A2pm) (middle of chain) => D-Alanyl-D-alanine + Two disacharide linked murein units, tripeptide crosslinked tripeptide (A2pm->A2pm) (middle of chain)  (periplasm)

7. Murein D,D-carboxypeptidase (murein5p5p) (periplasm), EC 3.4.16.4
   H2O + Two linked disacharide pentapeptide murein units (uncrosslinked, middle of chain) => D-Alanine + Two linked disacharide pentapeptide and tetrapeptide murein units (uncrosslinked, middle of chain)  (periplasm)
   Genes: WP_044432082.1 or WP_052831139.1

8. Murein D,D-carboxypeptidase (murein5p4p) (periplasm), EC 3.4.16.4
   H2O + Two linked disacharide pentapeptide and tetrapeptide murein units (uncrosslinked, middle of chain) => D-Alanine + Two linked disacharide tetrapeptide murein units (uncrosslinked, middle of chain)  (periplasm)
   Genes: WP_044432082.1 or WP_052831139.1

9. Murein polymerizing transglycosylase 2 (three linked units)
   Undecaprenyl-diphospho-N-acetylmuramoyl-(N-acetylglucosamine)-L-ala-D-glu-meso-2,6-diaminopimeloyl-D-ala-D-ala [cytosol] + Two linked disacharide pentapeptide murein units (uncrosslinked, middle of chain) [periplasm] => H+ [cytosol] + Undecaprenyl diphosphate [cytosol] + Three linked disacharide pentapeptide murein units (uncrosslinked, middle of chain) [periplasm]
   Genes: WP_084720861.1

10. Murein crosslinking transpeptidase 1A:(A2pm->D-ala) (periplasm)
   Three linked disacharide pentapeptide murein units (uncrosslinked, middle of chain) => 2 D-Alanine + Three disacharide linked murein units (pentapeptide crosslinked tetrapeptide (A2pm->D-ala) tetrapeptide corsslinked tetrapeptide (A2pm->D-ala)) (middle of chain)  (periplasm)
   Genes: WP_044427366.1

11. Murein D,D-carboxypeptidase (murein5px4px4p) (periplasm), EC 3.4.16.4
   H2O + Three disacharide linked murein units (pentapeptide crosslinked tetrapeptide (A2pm->D-ala) tetrapeptide corsslinked tetrapeptide (A2pm->D-ala)) (middle of chain) => D-Alanine + Three disacharide linked murein units (tetrapeptide crosslinked tetrapeptide (A2pm->D-ala) & tetrapeptide corsslinked tetrapeptide (A2pm->D-ala)) (middle of chain)  (periplasm)
   Genes: WP_044432082.1 or WP_052831139.1

Subsystem: Murein Biosynthesis